Protein lipoylation via endogenous pathway in Celeribacter ethanolicus

Class: Protein modification. Proteins placed by automatic annotation (unreviewed entries).

Sub-pathway: protein N(6)-(lipoyl)lysine from octanoyl-[acyl-carrier-protein]
Step 1 of 2: lipoyl(octanoyl) transferase (EC 2.3.1.181). Genes: lipB (CEW89_00345, A0A291G7M5)
  octanoyl-[ACP] + L-lysyl-[protein] = N(6)-octanoyl-L-lysyl-[protein] + holo-[ACP] + H(+) [RHEA:17665]
Step 2 of 2: lipoyl synthase (EC 2.8.1.8). Genes: lipA (CEW89_05120, A0A291GAB7)
  [[Fe-S] cluster scaffold protein carrying a second [4Fe-4S](2+) cluster] + N(6)-octanoyl-L-lysyl-[protein] + 2 oxidized [2Fe-2S]-[ferredoxin] + 2 S-adenosyl-L-methionine + 4 H(+) = [[Fe-S] cluster scaffold protein] + N(6)-[(R)-dihydrolipoyl]-L-lysyl-[protein] + 4 Fe(3+) + 2 hydrogen sulfide + 2 5'-deoxyadenosine + 2 L-methionine + 2 reduced [2Fe-2S]-[ferredoxin] [RHEA:16585]
